Nucleotide Salvage Pathway in Xenorhabdus bovienii SS 2004
Subsystem of EMBL GEMs Xenorhabdus bovienii SS 2004, a genome-scale metabolic model of Xenorhabdus bovienii SS 2004. It holds 114 reactions and 50 genes.
The model file names no subsystems; reactions are grouped by the subsystem or pathway that their identifiers have in BiGG, VMH, KEGG or MetaCyc, so a group may be only a fragment of its pathway.

1. 2',3'-cyclic-nucleotide phosphodiesterase (UMP) (periplasm), EC 3.1.4.16
   2',3'-Cyclic UMP + H2O => 3'-UMP + H+  (periplasm)
   Genes: WP_038198618.1

2. 3'-nucleotidase (UMP) (periplasm), EC 3.1.3.6
   3'-UMP + H2O => Phosphate + Uridine  (periplasm)
   Genes: WP_038198618.1

3. 2',3'-cyclic-nucleotide phosphodiesterase (CMP) (periplasm), EC 3.1.4.16
   2',3'-Cyclic CMP + H2O => 3'-cmp + H+  (periplasm)
   Genes: WP_038198618.1

4. 3'-nucleotidase (CMP) (periplasm), EC 3.1.3.6
   3'-cmp + H2O => Cytidine + Phosphate  (periplasm)
   Genes: WP_038198618.1

5. 2',3'-cyclic-nucleotide phosphodiesterase (AMP) (periplasm), EC 3.1.4.16
   2',3'-Cyclic AMP + H2O => 3'-AMP + H+  (periplasm)
   Genes: WP_038198618.1

6. 3'-nucleotidase (AMP) (periplasm), EC 3.1.3.6
   3'-AMP + H2O => Adenosine + Phosphate  (periplasm)
   Genes: WP_038198618.1

7. 2',3'-cyclic-nucleotide phosphodiesterase (GMP) (periplasm), EC 3.1.4.16
   2',3'-Cyclic GMP + H2O => 3'-GMP + H+  (periplasm)
   Genes: WP_038198618.1

8. 3'-nucleotidase (GMP) (periplasm), EC 3.1.3.6
   3'-GMP + H2O => Guanosine + Phosphate  (periplasm)
   Genes: WP_038198618.1

9. Adenylate kinase, EC 2.7.4.3
   AMP + ATP <=> 2 ADP  (cytosol)
   Genes: WP_012988108.1

10. Adentylate kinase (GTP), EC 2.7.4.4
   AMP + GTP <=> ADP + GDP  (cytosol)
   Genes: WP_012988108.1

11. Adenylate cyclase, EC 4.6.1.1
   ATP => CAMP + Diphosphate  (cytosol)
   Genes: WP_071822530.1

12. 3',5'-cyclic-nucleotide phosphodiesterase, EC 3.1.4.53
   CAMP + H2O => AMP + H+  (cytosol)
   Genes: WP_012988306.1

13. Ap4A synthetase, EC 2.7.7
   2 ATP + H+ => P1,P4-Bis(5'-adenosyl) tetraphosphate + Diphosphate  (cytosol)
   Genes: WP_012989761.1

14. Ap4A hydrolase, EC 3.6.1.41
   P1,P4-Bis(5'-adenosyl) tetraphosphate + H2O => 2 ADP + 2 H+  (cytosol)
   Genes: WP_012988298.1

15. ATP amine hydrolysis (spontaneous), EC 3.5.4.18
   ATP + H+ + H2O => ITP + Ammonium  (cytosol)
   Genes: none (spontaneous)

16. Adentylate kinase (ITP)
   AMP + ITP <=> ADP + IDP  (cytosol)
   Genes: WP_012988108.1

17. Nucleoside-triphosphatase (ITP), EC 3.6.1.5
   H2O + ITP => H+ + IDP + Phosphate  (cytosol)
   Genes: WP_012989861.1 or WP_012990398.1

18. Nucleoside triphosphate pyrophosphorylase (itp), EC 3.6.1.8
   H2O + ITP => H+ + IMP + Diphosphate  (cytosol)
   Genes: WP_012989702.1

19. 5'-nucleotidase (IMP), EC 3.1.3.5
   H2O + IMP => Inosine + Phosphate  (cytosol)
   Genes: WP_012988101.1 or WP_012989918.1

20. Insosine kinase, EC 2.7.1.73
   ATP + Inosine => ADP + H+ + IMP  (cytosol)
   Genes: WP_012988105.1

21. Purine-nucleoside phosphorylase (Inosine), EC 2.4.2.15
   Inosine + Phosphate <=> Hypoxanthine + Alpha-D-Ribose 1-phosphate  (cytosol)
   Genes: deoD or WP_038198812.1

22. Hypoxanthine phosphoribosyltransferase (Hypoxanthine), EC 2.4.2.8
   Hypoxanthine + 5-Phospho-alpha-D-ribose 1-diphosphate => IMP + Diphosphate  (cytosol)
   Genes: WP_012989658.1 or hpt

23. Purine-nucleoside phosphorylase (Deoxyinosine), EC 2.4.2.4
   Deoxyinosine + Phosphate <=> 2-Deoxy-D-ribose 1-phosphate + Hypoxanthine  (cytosol)
   Genes: deoD or WP_038198812.1

24. Deoxyuridine phosphorylase, EC 2.4.2.4
   Deoxyuridine + Phosphate <=> 2-Deoxy-D-ribose 1-phosphate + Uracil  (cytosol)
   Genes: deoD or WP_012989880.1

25. Purine-nucleoside phosphorylase (Deoxyadenosine), EC 2.4.2.1
   Deoxyadenosine + Phosphate <=> 2-Deoxy-D-ribose 1-phosphate + Adenine  (cytosol)
   Genes: deoD or WP_038198812.1

26. Purine-nucleoside phosphorylase (Deoxyguanosine), EC 2.4.2.4
   Deoxyguanosine + Phosphate <=> 2-Deoxy-D-ribose 1-phosphate + Guanine  (cytosol)
   Genes: deoD or WP_038198812.1

27. Thymidine phosphorylase, EC 2.4.2.4
   Phosphate + Thymidine <=> 2-Deoxy-D-ribose 1-phosphate + Thymine  (cytosol)
   Genes: WP_012989880.1

28. Guanine phosphoribosyltransferase, EC 2.4.2.8
   Guanine + 5-Phospho-alpha-D-ribose 1-diphosphate => GMP + Diphosphate  (cytosol)
   Genes: WP_012989658.1 or hpt

29. Guanylate kinase (GMP:ATP), EC 2.7.4.8
   ATP + GMP <=> ADP + GDP  (cytosol)
   Genes: gmk

30. 5'-nucleotidase (GMP), EC 3.1.3.5
   GMP + H2O => Guanosine + Phosphate  (cytosol)
   Genes: WP_012988101.1 or WP_012989918.1

31. Guanosine kinase, EC 2.7.1.73
   ATP + Guanosine => ADP + GMP + H+  (cytosol)
   Genes: WP_012988105.1

32. Purine-nucleoside phosphorylase (Guanosine), EC 2.4.2.15
   Guanosine + Phosphate <=> Guanine + Alpha-D-Ribose 1-phosphate  (cytosol)
   Genes: deoD or WP_038198812.1

33. Purine-nucleoside phosphorylase (Adenosine), EC 2.4.2.1
   Adenosine + Phosphate <=> Adenine + Alpha-D-Ribose 1-phosphate  (cytosol)
   Genes: deoD or WP_038198812.1

34. Adenine phosphoribosyltransferase, EC 2.4.2.8
   Adenine + 5-Phospho-alpha-D-ribose 1-diphosphate => AMP + Diphosphate  (cytosol)
   Genes: WP_012988115.1

35. Purine-nucleoside phosphorylase (Xanthosine), EC 2.4.2.1
   Phosphate + Xanthosine <=> Alpha-D-Ribose 1-phosphate + Xanthine  (cytosol)
   Genes: deoD or WP_038198812.1

36. Pyrimidine-nucleoside phosphorylase (uracil), EC 2.4.2.3
   Phosphate + Uridine <=> Alpha-D-Ribose 1-phosphate + Uracil  (cytosol)
   Genes: WP_012987107.1

37. Uracil phosphoribosyltransferase, EC 2.4.2.9
   5-Phospho-alpha-D-ribose 1-diphosphate + Uracil => Diphosphate + UMP  (cytosol)
   Genes: WP_012989040.1

38. 5'-nucleotidase (UMP), EC 3.1.3.5
   H2O + UMP => Phosphate + Uridine  (cytosol)
   Genes: WP_012988101.1 or WP_012989918.1 or WP_012990418.1

39. Uridine kinase (GTP:Uridine), EC 2.7.1.48
   GTP + Uridine => GDP + H+ + UMP  (cytosol)
   Genes: udk

40. UMP kinase, EC 2.7.4.4
   ATP + UMP <=> ADP + UDP  (cytosol)
   Genes: pyrH or WP_012987389.1

41. Xanthine phosphoribosyltransferase, EC 2.4.2.8
   5-Phospho-alpha-D-ribose 1-diphosphate + Xanthine => Diphosphate + Xanthosine 5'-phosphate  (cytosol)
   Genes: WP_012989658.1

42. 5'-nucleotidase (XMP), EC 3.1.3.5
   H2O + Xanthosine 5'-phosphate => Phosphate + Xanthosine  (cytosol)
   Genes: WP_012988101.1 or WP_012989918.1

43. Cytosine deaminase, EC 3.5.4.1
   Cytosine + H+ + H2O => Ammonium + Uracil  (cytosol)
   Genes: WP_012989431.1

44. Cytidylate kinase (CMP), EC 2.7.4.25
   ATP + CMP <=> ADP + CDP  (cytosol)
   Genes: WP_012987389.1

45. Nucleoside-diphosphate kinase (ATP:CDP), EC 2.7.4.6
   ATP + CDP <=> ADP + CTP  (cytosol)
   Genes: WP_012988108.1 or WP_012989403.1

46. Nucleoside-triphosphatase (CTP), EC 3.6.1.5
   CTP + H2O => CDP + H+ + Phosphate  (cytosol)
   Genes: WP_012990398.1

47. Ribonucleoside-diphosphate reductase (CDP), EC 1.17.4.1
   CDP + Reduced thioredoxin => DCDP + H2O + Oxidized thioredoxin  (cytosol)
   Genes: WP_038199518.1 or (WP_012987309.1 and WP_012987310.1) or (WP_012987309.1 and WP_012987310.1 and WP_038199518.1)

48. Cytidylate kinase (dCMP), EC 2.7.4.25
   ATP + DCMP <=> ADP + DCDP  (cytosol)
   Genes: WP_012987389.1

49. Nucleoside-diphosphate kinase (ATP:dCDP), EC 2.7.4.6
   ATP + DCDP <=> ADP + DCTP  (cytosol)
   Genes: WP_012988108.1 or WP_012989403.1

50. DCTP deaminase, EC 3.5.4.13
   DCTP + H+ + H2O => DUTP + Ammonium  (cytosol)
   Genes: WP_012987495.1

51. DUTP diphosphatase, EC 3.6.1.23
   DUTP + H2O => DUMP + H+ + Diphosphate  (cytosol)
   Genes: dut

52. 5'-nucleotidase (dUMP), EC 3.1.3.89
   DUMP + H2O => Deoxyuridine + Phosphate  (cytosol)
   Genes: WP_012988101.1 or WP_012989918.1 or WP_012990418.1 or WP_038199049.1

53. Deoxyuridine kinase (ATP:Deoxyuridine), EC 2.7.1.21
   ATP + Deoxyuridine => ADP + DUMP + H+  (cytosol)
   Genes: WP_012988861.1

54. Thymidylate synthase, EC 2.1.1.45
   DUMP + 5,10-Methylenetetrahydrofolate => 7,8-Dihydrofolate + DTMP  (cytosol)
   Genes: WP_012990023.1

55. DTMP kinase, EC 2.7.4.9
   ATP + DTMP <=> ADP + DTDP  (cytosol)
   Genes: WP_012989250.1

56. Nucleoside-diphosphate kinase (ATP:dTDP), EC 2.7.4.6
   ATP + DTDP <=> ADP + DTTP  (cytosol)
   Genes: WP_012988108.1 or WP_012989403.1

57. Nucleoside triphosphate pyrophosphorylase (dttp), EC 3.6.1.19
   DTTP + H2O => DTMP + H+ + Diphosphate  (cytosol)
   Genes: WP_012989985.1

58. 5'-nucleotidase (dTMP), EC 3.1.3.89
   DTMP + H2O => Phosphate + Thymidine  (cytosol)
   Genes: WP_012988101.1 or WP_012989918.1 or WP_012990418.1 or WP_038199049.1

59. Thymidine kinase (ATP:thymidine), EC 2.7.1.21
   ATP + Thymidine => ADP + DTMP + H+  (cytosol)
   Genes: WP_012988861.1

60. Uridylate kinase (dUMP), EC 2.7.4.9
   ATP + DUMP <=> ADP + DUDP  (cytosol)
   Genes: pyrH

61. Nucleoside-diphosphate kinase (ATP:dUDP), EC 2.7.4.6
   ATP + DUDP <=> ADP + DUTP  (cytosol)
   Genes: WP_012988108.1 or WP_012989403.1

62. Nucleoside triphosphate pyrophosphorylase (dctp), EC 3.6.1.65
   DCTP + H2O => DCMP + H+ + Diphosphate  (cytosol)
   Genes: WP_012989985.1

63. 5'-nucleotidase (dCMP), EC 3.1.3.89
   DCMP + H2O => Deoxycytidine + Phosphate  (cytosol)
   Genes: WP_012988101.1 or WP_012989918.1 or WP_038199049.1

64. Deoxycytidine deaminase, EC 3.5.4.5
   Deoxycytidine + H+ + H2O => Deoxyuridine + Ammonium  (cytosol)
   Genes: WP_012987502.1

65. Nucleoside triphosphate pyrophosphorylase (ctp), EC 3.6.1.8
   CTP + H2O => CMP + H+ + Diphosphate  (cytosol)
   Genes: WP_012989985.1

66. Diguanylate cyclase
   2 GTP => 2 Diphosphate + Cyclic diguanosine monophosphate  (cytosol)
   Genes: WP_012986801.1 or WP_012989364.1 or WP_012989814.1 or WP_038199243.1

67. GTP amine hydrolysis (spontaneous)
   GTP + H+ + H2O => Ammonium + XTP  (cytosol)
   Genes: none (spontaneous)

68. Nucleoside triphosphate pyrophosphorylase (xtp), EC 3.6.1.66
   H2O + XTP => H+ + Diphosphate + Xanthosine 5'-phosphate  (cytosol)
   Genes: WP_012989702.1

69. Linear diguanylate phosphodiesterase
   H2O + 5-Phosphoguanylyl(3->5)guanosine => 2 GMP + H+  (cytosol)

70. Malonic semialdehyde reductase, EC 1.1.1.298
   H+ + Malonate semialdehyde + NADPH => 3-Hydroxypropanoate + NADP+  (cytosol)
   Genes: WP_012988769.1

71. Nucleoside-diphosphate kinase (ATP:GDP), EC 2.7.4.6
   ATP + GDP <=> ADP + GTP  (cytosol)
   Genes: WP_012988108.1 or WP_012989403.1

72. Nucleoside-diphosphate kinase (ATP:UDP), EC 2.7.4.6
   ATP + UDP <=> ADP + UTP  (cytosol)
   Genes: WP_012988108.1 or WP_012989403.1

73. Nucleoside triphosphate pyrophosphorylase (utp), EC 3.6.1.8
   H2O + UTP => H+ + Diphosphate + UMP  (cytosol)
   Genes: WP_012989985.1

74. Nicotinate-nucleotide adenylyltransferase, EC 2.7.7.18
   ATP + H+ + Nicotinate D-ribonucleotide <=> Deamino-NAD+ + Diphosphate  (cytosol)
   Genes: WP_012989582.1

75. 5'-nucleotidase (XMP), EC 3.1.3.5
   H2O + Xanthosine 5'-phosphate => Phosphate + Xanthosine  (periplasm)
   Genes: WP_012987374.1 or WP_012988101.1

76. 5'-nucleotidase (IMP), EC 3.1.3.5
   H2O + IMP => Inosine + Phosphate  (periplasm)
   Genes: WP_012987374.1 or WP_012988101.1

77. 5'-nucleotidase (dIMP) (periplasm)
   DIMP + H2O => Deoxyinosine + Phosphate  (periplasm)
   Genes: WP_012987374.1 or WP_012988101.1

78. 5'-nucleotidase (dUMP), EC 3.1.3.89
   DUMP + H2O => Deoxyuridine + Phosphate  (periplasm)
   Genes: WP_012987374.1 or WP_012988101.1

79. 5'-nucleotidase (UMP), EC 3.1.3.5
   H2O + UMP => Phosphate + Uridine  (periplasm)
   Genes: WP_012987374.1 or WP_012988101.1

80. 5'-nucleotidase (dCMP), EC 3.1.3.89
   DCMP + H2O => Deoxycytidine + Phosphate  (periplasm)
   Genes: WP_012987374.1 or WP_012988101.1

81. 5'-nucleotidase (CMP), EC 3.1.3.91
   CMP + H2O => Cytidine + Phosphate  (cytosol)
   Genes: WP_012988101.1 or WP_012989918.1

82. Cytidine deaminase, EC 3.5.4.5
   Cytidine + H+ + H2O => Ammonium + Uridine  (cytosol)
   Genes: WP_012987502.1

83. Cytidine kinase (GTP), EC 2.7.1.48
   Cytidine + GTP => CMP + GDP + H+  (cytosol)
   Genes: udk

84. 5'-nucleotidase (CMP), EC 3.1.3.91
   CMP + H2O => Cytidine + Phosphate  (periplasm)
   Genes: WP_012987374.1 or WP_012988101.1

85. 5'-nucleotidase (dTMP), EC 3.1.3.89
   DTMP + H2O => Phosphate + Thymidine  (periplasm)
   Genes: WP_012987374.1 or WP_012988101.1

86. 5'-nucleotidase (dAMP), EC 3.1.3.89
   DAMP + H2O => Deoxyadenosine + Phosphate  (periplasm)
   Genes: WP_012987374.1 or WP_012988101.1

87. 5'-nucleotidase (AMP), EC 3.1.3.5
   AMP + H2O => Adenosine + Phosphate  (cytosol)
   Genes: WP_012988101.1 or WP_012989918.1

88. Adenosine deaminase, EC 3.5.4.4
   Adenosine + H+ + H2O => Inosine + Ammonium  (cytosol)
   Genes: WP_012988755.1

89. Adenosine kinase, EC 2.7.1.74
   Adenosine + ATP => ADP + AMP + H+  (cytosol)
   Genes: WP_012988108.1

90. 5'-nucleotidase (AMP), EC 3.1.3.5
   AMP + H2O => Adenosine + Phosphate  (periplasm)
   Genes: WP_012987374.1 or WP_012988101.1

91. 5'-nucleotidase (dGMP), EC 3.1.3.89
   DGMP + H2O => Deoxyguanosine + Phosphate  (periplasm)
   Genes: WP_012987374.1 or WP_012988101.1

92. 5'-nucleotidase (GMP), EC 3.1.3.5
   GMP + H2O => Guanosine + Phosphate  (periplasm)
   Genes: WP_012987374.1 or WP_012988101.1

93. Nucleoside-triphosphatase (GTP), EC 3.6.5.6
   GTP + H2O => GDP + H+ + Phosphate  (cytosol)
   Genes: WP_012990398.1

94. Nucleoside-triphosphatase (GTP) (periplasm), EC 3.6.5.6
   GTP + H2O => GDP + H+ + Phosphate  (periplasm)

95. Nucleoside triphosphate pyrophosphorylase (gtp), EC 3.6.1.8
   GTP + H2O => GMP + H+ + Diphosphate  (cytosol)
   Genes: WP_012989805.1 or WP_012989985.1

96. Nucleoside triphosphate pyrophosphorylase (atp), EC 3.6.1.8
   ATP + H2O => AMP + H+ + Diphosphate  (cytosol)
   Genes: WP_012989985.1

97. Nucleoside triphosphate tripolyhydrolase
   GTP + H2O => Guanosine + Inorganic triphosphate  (cytosol)
   Genes: WP_038199288.1

98. Ribonucleoside-diphosphate reductase (ADP), EC 1.17.4.1
   ADP + Reduced thioredoxin => DADP + H2O + Oxidized thioredoxin  (cytosol)
   Genes: WP_038199518.1 or (WP_012987309.1 and WP_012987310.1) or (WP_012987309.1 and WP_012987310.1 and WP_038199518.1)

99. Deoxyadenylate kinase, EC 2.7.4.3
   ATP + DAMP <=> ADP + DADP  (cytosol)
   Genes: WP_012988108.1 or WP_012988321.1

100. Nucleoside-diphosphate kinase (ATP:dADP), EC 2.7.4.6
   ATP + DADP <=> ADP + DATP  (cytosol)
   Genes: WP_012988108.1 or WP_012989403.1

101. DATP amine hydrolysis (spontaneous)
   DATP + H+ + H2O => DITP + Ammonium  (cytosol)
   Genes: none (spontaneous)

102. Nucleoside triphosphate pyrophosphorylase (ditp), EC 3.6.1.66
   DITP + H2O => DIMP + H+ + Diphosphate  (cytosol)
   Genes: WP_012989702.1

103. 5'-nucleotidase (dIMP)
   DIMP + H2O => Deoxyinosine + Phosphate  (cytosol)
   Genes: WP_012989918.1 or WP_038199049.1

104. Nucleoside triphosphate pyrophosphorylase (datp), EC 3.6.1.19
   DATP + H2O => DAMP + H+ + Diphosphate  (cytosol)
   Genes: WP_012988705.1 or WP_012989985.1

105. 5'-nucleotidase (dAMP), EC 3.1.3.89
   DAMP + H2O => Deoxyadenosine + Phosphate  (cytosol)
   Genes: WP_012988101.1 or WP_012989918.1 or WP_038199049.1

106. Deoxyadenosine deaminase, EC 3.5.4.4
   Deoxyadenosine + H+ + H2O => Deoxyinosine + Ammonium  (cytosol)
   Genes: WP_012988755.1

107. Ribonucleoside-diphosphate reductase (GDP), EC 1.17.4.1
   GDP + Reduced thioredoxin => DGDP + H2O + Oxidized thioredoxin  (cytosol)
   Genes: WP_038199518.1 or (WP_012987309.1 and WP_012987310.1) or (WP_012987309.1 and WP_012987310.1 and WP_038199518.1)

108. Deoxyguanylate kinase (dGMP:ATP), EC 2.7.4.8
   ATP + DGMP <=> ADP + DGDP  (cytosol)
   Genes: gmk

109. Nucleoside-diphosphate kinase (ATP:dGDP), EC 2.7.4.6
   ATP + DGDP <=> ADP + DGTP  (cytosol)
   Genes: WP_012988108.1 or WP_012989403.1

110. Nucleoside triphosphate pyrophosphorylase (dgtp), EC 3.6.1.19
   DGTP + H2O => DGMP + H+ + Diphosphate  (cytosol)
   Genes: WP_012989805.1 or WP_012989985.1

111. 5'-nucleotidase (dGMP), EC 3.1.3.89
   DGMP + H2O => Deoxyguanosine + Phosphate  (cytosol)
   Genes: WP_012988101.1 or WP_012989918.1 or WP_038199049.1

112. Nucleoside triphosphate tripolyhydrolase, EC 3.1.5.1
   DGTP + H2O => Deoxyguanosine + Inorganic triphosphate  (cytosol)
   Genes: WP_038199288.1

113. Ribonucleoside-diphosphate reductase (UDP), EC 1.17.4.1
   Reduced thioredoxin + UDP => DUDP + H2O + Oxidized thioredoxin  (cytosol)
   Genes: WP_038199518.1 or (WP_012987309.1 and WP_012987310.1) or (WP_012987309.1 and WP_012987310.1 and WP_038199518.1)

114. Ribonucleoside-triphosphate reductase (GTP) (flavodoxin)
   GTP + Flavodoxin (reduced) - obsolete => DGTP + H2O + Flavodoxin (oxidized) - obsolete  (cytosol)

Genes: WP_038198618.1, WP_012988755.1, WP_012988108.1, WP_071822530.1, WP_012988115.1, WP_012988298.1, WP_012989761.1, WP_012989431.1, WP_012987502.1, udk, WP_012987389.1, WP_012988321.1, WP_012987495.1, gmk, WP_012986801.1, WP_012989364.1, WP_012989814.1, WP_038199243.1, WP_012989250.1, WP_012988861.1, deoD, WP_012989880.1, dut, WP_012988105.1, WP_012989658.1, hpt, WP_012988769.1, WP_012989403.1, WP_012989582.1, WP_012988101.1, WP_012989918.1, WP_012990418.1, WP_038199049.1, WP_012987374.1, WP_012989861.1, WP_012990398.1, WP_012989805.1, WP_012989985.1, WP_012989702.1, WP_012988705.1, WP_038199288.1, WP_012988306.1, WP_038198812.1, WP_012987107.1, WP_038199518.1, WP_012987309.1, WP_012987310.1, WP_012990023.1, pyrH, WP_012989040.1